5,6,7,8-tetrahydromethanopterin biosynthesis in Haloarchaeobius iranensis

Class: Cofactor biosynthesis. Proteins placed by automatic annotation (unreviewed entries).

Member: GTP cyclohydrolase IV (EC 3.5.4.39). Genes: mptA (SAMN05192554_12340, A0A1G9ZY69)
  GTP + H2O = 7,8-dihydroneopterin 2',3'-cyclic phosphate + formate + diphosphate + H(+) [RHEA:25860]
Member: beta-ribofuranosylphenol 5'-phosphate synthase (EC 2.4.2.54). Genes: SAMN05192554_1179 (A0A1G9Z163)
  5-phospho-alpha-D-ribose 1-diphosphate + 4-hydroxybenzoate + H(+) = 4-(beta-D-ribofuranosyl)phenol 5'-phosphate + CO2 + diphosphate [RHEA:48556]
